MapMan bin: Secondary metabolism > terpenoids > carotenoid biosynthesis > xanthophylls > carotenoid hydroxylase activities > carotenoid epsilon-ring hydroxylase (LUT1)
Species: Daucus carota
Database: MapMan bin assignment (PLAZA 5.0)
Identifier: 9.1.6.2.1.3
Parent bin: Secondary metabolism > terpenoids > carotenoid biosynthesis > xanthophylls > carotenoid hydroxylase activities

Genes assigned to this bin (1):
- DCAR_017658
